# Glycolysis / Gluconeogenesis - Natranaeroarchaeum sulfidigenes
KEGG pathway hara00010
Organism: Natranaeroarchaeum sulfidigenes (Prokaryotes > Archaea > Methanobacteriota > Natranaeroarchaeum)
The steps and any description are KEGG's general ones. This genome's genes are matched to them by orthology.
Class: Metabolism > Carbohydrate metabolism

Glycolysis, core module involving three-carbon compounds (module M00002, complete in this genome):
(1) Glycerone phosphate <=> D-Glyceraldehyde 3-phosphate. D-Glyceraldehyde 3-phosphate <=> Glycerone phosphate (R01015, EC 5.3.1.1). Catalysed by triosephosphate isomerase (TIM): tpiA (AArcS_1392).
(2) D-Glyceraldehyde 3-phosphate <=> 3-Phospho-D-glyceroyl phosphate. D-Glyceraldehyde 3-phosphate + Orthophosphate + NAD+ <=> 3-Phospho-D-glyceroyl phosphate + NADH + H+ (R01061, EC 1.2.1.12, 1.2.1.59). Catalysed by glyceraldehyde 3-phosphate dehydrogenase (phosphorylating): asd (AArcS_0754); glyceraldehyde-3-phosphate dehydrogenase (NAD(P)+) (phosphorylating): gapA (AArcS_0753). Alternatively: D-Glyceraldehyde 3-phosphate + Orthophosphate + NADP+ <=> 3-Phospho-D-glyceroyl phosphate + NADPH + H+ (R01063, EC 1.2.1.59). Catalysed by glyceraldehyde-3-phosphate dehydrogenase (NAD(P)+) (phosphorylating): gapA.
(3) 3-Phospho-D-glyceroyl phosphate <=> 3-Phospho-D-glycerate. ATP + 3-Phospho-D-glycerate <=> ADP + 3-Phospho-D-glyceroyl phosphate (R01512, EC 2.7.2.3). Catalysed by phosphoglycerate kinase: pgk (AArcS_0755).
(4) 3-Phospho-D-glycerate <=> 2-Phospho-D-glycerate. 2-Phospho-D-glycerate <=> 3-Phospho-D-glycerate (R01518, EC 5.4.2.12). Catalysed by 2,3-bisphosphoglycerate-independent phosphoglycerate mutase: gpmI (AArcS_2847).
(5) 2-Phospho-D-glycerate <=> Phosphoenolpyruvate. 2-Phospho-D-glycerate <=> Phosphoenolpyruvate + H2O (R00658, EC 4.2.1.11). Catalysed by enolase 1/2/3: eno (AArcS_0674).
(6) Phosphoenolpyruvate => Pyruvate. ATP + Pyruvate <=> ADP + Phosphoenolpyruvate (R00200, EC 2.7.1.40). Catalysed by pyruvate kinase: pykA2 (AArcS_2363).

Pyruvate oxidation, pyruvate => acetyl-CoA (module M00307, complete in this genome):
(1) Pyruvate + Thiamin diphosphate => 2-(alpha-Hydroxyethyl)thiamine diphosphate. Pyruvate + Thiamin diphosphate <=> 2-(alpha-Hydroxyethyl)thiamine diphosphate + CO2 (R00014, EC 1.2.4.1). Catalysed by pyruvate dehydrogenase E1 component subunit alpha: acoA (AArcS_0312), acoA2 (AArcS_0434); pyruvate dehydrogenase E1 component subunit beta: acoB (AArcS_0311).
(2) 2-(alpha-Hydroxyethyl)thiamine diphosphate + Enzyme N6-(lipoyl)lysine <=> [Dihydrolipoyllysine-residue acetyltransferase] S-acetyldihydrolipoyllysine + Thiamin diphosphate (R03270, EC 1.2.4.1). Catalysed by pyruvate dehydrogenase E1 component subunit alpha: acoA, acoA2; pyruvate dehydrogenase E1 component subunit beta: acoB.
(3) [Dihydrolipoyllysine-residue acetyltransferase] S-acetyldihydrolipoyllysine <=> Acetyl-CoA + Enzyme N6-(dihydrolipoyl)lysine. Acetyl-CoA + Enzyme N6-(dihydrolipoyl)lysine <=> CoA + [Dihydrolipoyllysine-residue acetyltransferase] S-acetyldihydrolipoyllysine (R02569, EC 2.3.1.12). Catalysed by pyruvate dehydrogenase E2 component (dihydrolipoyllysine-residue acetyltransferase): aceF (AArcS_0310).
* Alternative to steps 1-3: Pyruvate => Acetyl-CoA. Pyruvate + CoA + NAD+ <=> Acetyl-CoA + CO2 + NADH + H+ (R00209, EC 1.2.1.104). Catalysed by pyruvate dehydrogenase E1 component subunit alpha: acoA, acoA2; pyruvate dehydrogenase E1 component subunit beta: acoB; dihydrolipoyl dehydrogenase: lpd (AArcS_0307), lpd2 (AArcS_1467); pyruvate dehydrogenase E2 component (dihydrolipoyllysine-residue acetyltransferase): aceF. Alternatively: 2 Reduced ferredoxin + Acetyl-CoA + CO2 + 2 H+ <=> 2 Oxidized ferredoxin + Pyruvate + CoA (R01196, EC 1.2.7.1, 1.2.7.11). Catalysed by pyruvate ferredoxin oxidoreductase alpha subunit: porA (AArcS_1987); pyruvate ferredoxin oxidoreductase beta subunit: porB (AArcS_1988); 2-oxoglutarate/2-oxoacid ferredoxin oxidoreductase subunit alpha: porA2 (AArcS_2294); 2-oxoglutarate/2-oxoacid ferredoxin oxidoreductase subunit beta: porB2 (AArcS_2293).
(4) Enzyme N6-(dihydrolipoyl)lysine <=> Enzyme N6-(lipoyl)lysine. Enzyme N6-(dihydrolipoyl)lysine + NAD+ <=> Enzyme N6-(lipoyl)lysine + NADH + H+ (R07618, EC 1.8.1.4). Catalysed by dihydrolipoyl dehydrogenase: lpd, lpd2.

Glycolysis (Embden-Meyerhof pathway), glucose => pyruvate (module M00001, partly present):
(1) alpha-D-Glucose => alpha-D-Glucose 6-phosphate. ATP + alpha-D-Glucose <=> ADP + alpha-D-Glucose 6-phosphate (R01786, EC 2.7.1.2). Catalysed by glucokinase: glk (AArcS_2357).
(2) alpha-D-Glucose 6-phosphate <=> D-Fructose 6-phosphate (R13199, EC 5.3.1.9). Catalysed by glucose-6-phosphate isomerase: pgi (AArcS_0748).
(3) D-Fructose 6-phosphate => D-Fructose 1,6-bisphosphate. Reaction R00756 or R05805. No gene is listed for this step.
(4) D-Fructose 1,6-bisphosphate <=> Glycerone phosphate + D-Glyceraldehyde 3-phosphate (R01068, EC 4.1.2.13). Catalysed by fructose-bisphosphate aldolase, class II: fba (AArcS_0062); fructose-bisphosphate aldolase / 2-amino-3,7-dideoxy-D-threo-hept-6-ulosonate synthase: AArcS_2621.
(5) Glycerone phosphate <=> D-Glyceraldehyde 3-phosphate. Reaction R01015 (tpiA), as in step 1 of module M00002.
(6) D-Glyceraldehyde 3-phosphate <=> 3-Phospho-D-glyceroyl phosphate. Reaction R01061 (asd, gapA), as in step 2 of module M00002. Alternatively: Reaction R01063 (gapA), as in step 2 of module M00002.
(7) 3-Phospho-D-glyceroyl phosphate <=> 3-Phospho-D-glycerate. Reaction R01512 (pgk), as in step 3 of module M00002.
(8) 3-Phospho-D-glycerate <=> 2-Phospho-D-glycerate. Reaction R01518 (gpmI), as in step 4 of module M00002.
(9) 2-Phospho-D-glycerate <=> Phosphoenolpyruvate. Reaction R00658 (eno), as in step 5 of module M00002.
(10) Phosphoenolpyruvate => Pyruvate. Reaction R00200 (pykA2), as in step 6 of module M00002.

Further reactions:
* D-Fructose 1,6-bisphosphate => D-Fructose 6-phosphate. D-Fructose 1,6-bisphosphate + H2O <=> D-Fructose 6-phosphate + Orthophosphate (R00762, EC 3.1.3.11). Catalysed by fructose-1,6-bisphosphatase I: fbp (AArcS_0553), fbp2 (AArcS_0624).
* beta-D-Glucose => beta-D-Glucose 6-phosphate. ATP + beta-D-Glucose <=> ADP + beta-D-Glucose 6-phosphate (R01600, EC 2.7.1.2). Catalysed by glucokinase: glk.
* alpha-D-Glucose 6-phosphate <=> beta-D-Glucose 6-phosphate (R02739, EC 5.3.1.9). Catalysed by glucose-6-phosphate isomerase: pgi.
* alpha-D-Glucose 6-phosphate <=> beta-D-Fructose 6-phosphate (R02740, EC 5.3.1.9). Catalysed by glucose-6-phosphate isomerase: pgi.
* Pyruvate <=> Phosphoenolpyruvate. ATP + Pyruvate + H2O <=> AMP + Phosphoenolpyruvate + Orthophosphate (R00199, EC 2.7.9.2). Catalysed by pyruvate, water dikinase: ppsA (AArcS_2045).
* Acetyl-CoA => Acetate. ATP + Acetate + CoA <=> ADP + Acetyl-CoA + Orthophosphate (R00229, EC 6.2.1.13). Catalysed by acetate---CoA ligase (ADP-forming): acdAB (AArcS_1012).
* Acetate => Acetyl-CoA. ATP + Acetate + CoA <=> AMP + Diphosphate + Acetyl-CoA (R00235, EC 6.2.1.1). Catalysed by acetyl-CoA synthetase: acs (AArcS_0921), acs2 (AArcS_1047).
* Acetaldehyde <=> Acetate. Acetaldehyde + NAD+ + H2O <=> Acetate + NADH + H+ (R00710, EC 1.2.1.3). Catalysed by aldehyde dehydrogenase (NAD+): putA3 (AArcS_2069).
* D-Glucose 1-phosphate <=> alpha-D-Glucose 6-phosphate (R00959, EC 5.4.2.2). Catalysed by phosphomannomutase / phosphoglucomutase: manB4 (AArcS_3165).

Modules complete in this genome:
* Glycolysis, core module involving three-carbon compounds (M00002)
* Pyruvate oxidation, pyruvate => acetyl-CoA (M00307)
